Organism: Salinarimonas soli. Proteins placed by automatic annotation (unreviewed entries).

Sub-pathway: cob(II)yrinate a,c-diamide from precorrin-2 (aerobic route)
Step 9 of 10: hydrogenobyrinic acid a,c-diamide synthase (glutamine-hydrolyzing) (EC 6.3.5.9). Genes: cobB (F0L46_03265, A0A5B2VVK9)
  hydrogenobyrinate + 2 L-glutamine + 2 ATP + 2 H2O = hydrogenobyrinate a,c-diamide + 2 L-glutamate + 2 ADP + 2 phosphate + 2 H(+) [RHEA:12544]

Sub-pathway: cob(II)yrinate a,c-diamide from sirohydrochlorin (anaerobic route)
Step 6 of 10: cobalt-precorrin-5B (C(1))-methyltransferase (EC 2.1.1.195). Genes: cbiD (F0L46_03255, A0A5B2VTF9)
  Co-precorrin-5B + S-adenosyl-L-methionine = Co-precorrin-6A + S-adenosyl-L-homocysteine [RHEA:26285]

Sub-pathway: adenosylcobalamin from cob(II)yrinate a,c-diamide
Step 2 of 7: corrinoid adenosyltransferase (EC 2.5.1.17). Genes: F0L46_19805 (A0A5B2VBB7)
  2 cob(II)yrinate a,c diamide + reduced [electron-transfer flavoprotein] + 2 ATP = 2 adenosylcob(III)yrinate a,c-diamide + 2 triphosphate + oxidized [electron-transfer flavoprotein] + 3 H(+) [RHEA:11528]
  2 cob(II)alamin + reduced [electron-transfer flavoprotein] + 2 ATP = 2 adenosylcob(III)alamin + 2 triphosphate + oxidized [electron-transfer flavoprotein] + 3 H(+) [RHEA:28671]
Step 2 of 7: corrinoid adenosyltransferase (EC 2.5.1.17). Genes: cobO (F0L46_03185, A0A5B2VST2)
  2 cob(II)alamin + reduced [electron-transfer flavoprotein] + 2 ATP = 2 adenosylcob(III)alamin + 2 triphosphate + oxidized [electron-transfer flavoprotein] + 3 H(+) [RHEA:28671]
  2 cob(II)yrinate a,c diamide + reduced [electron-transfer flavoprotein] + 2 ATP = 2 adenosylcob(III)yrinate a,c-diamide + 2 triphosphate + oxidized [electron-transfer flavoprotein] + 3 H(+) [RHEA:11528]
Step 5 of 7: adenosylcobinamide-phosphate guanylyltransferase (EC 2.7.7.62); adenosylcobinamide kinase (EC 2.7.1.156). Genes: cobU (F0L46_03190, A0A5B2VVE8)
  adenosylcob(III)inamide phosphate + GTP + H(+) = adenosylcob(III)inamide-GDP + diphosphate [RHEA:22712]
  adenosylcob(III)inamide + GTP = adenosylcob(III)inamide phosphate + GDP + H(+) [RHEA:15765]
  adenosylcob(III)inamide + ATP = adenosylcob(III)inamide phosphate + ADP + H(+) [RHEA:15769]
Step 7 of 7: adenosylcobinamide-GDP ribazoletransferase (EC 2.7.8.26). Genes: cobS (F0L46_15875, A0A5B2VBR2)
  alpha-ribazole 5'-phosphate + adenosylcob(III)inamide-GDP = adenosylcob(III)alamin 5'-phosphate + GMP + H(+) [RHEA:23560]
  alpha-ribazole + adenosylcob(III)inamide-GDP = adenosylcob(III)alamin + GMP + H(+) [RHEA:16049]

Not placed at a step:
Member: threonine-phosphate decarboxylase (EC 4.1.1.81). Genes: F0L46_03170 (A0A5B2VUF2)
  O-phospho-L-threonine + H(+) = (R)-1-aminopropan-2-yl phosphate + CO2 [RHEA:11492]
Other members. Genes: cobD (F0L46_03175, A0A5B2VRJ8), F0L46_03235 (A0A5B2VSZ2), cobM (F0L46_03250, A0A5B2VU51), cobJ (F0L46_03230, A0A5B2VUG0), F0L46_03220 (A0A5B2VUJ5), cbiE (F0L46_03240, A0A5B2VVF7), cobQ (F0L46_03180, A0A5B2VVK4), F0L46_03225 (A0A5B2VW80)

Pathway: adenosylcobalamin biosynthesis (cofactor biosynthesis) in Salinarimonas soli.
